# Aminobenzoate degradation - Citrobacter youngae
KEGG pathway cyo00627
Organism: Citrobacter youngae (Prokaryotes > Bacteria > Enterobacteria > Citrobacter)
Derived from the reference map by orthology, which does not show that the pathway is active here.
Class: Metabolism > Xenobiotics biodegradation and metabolism

Reactions:
  Benzoyl phosphate => Benzoate. Benzoyl phosphate + H2O <=> Benzoate + Orthophosphate (R01421, EC 3.6.1.7). Catalysed by acylphosphatase: CD187_14995.
  Phenol => 4-Hydroxybenzoate. 4-Hydroxybenzoate <=> Phenol + CO2 (R01238, EC 4.1.1.61). Catalysed by vanillate/4-hydroxybenzoate decarboxylase subunit C: CD187_05135; flavin prenyltransferase: CD187_05130, CD187_07605; vanillate/4-hydroxybenzoate decarboxylase subunit D: CD187_05140.
  Crotonoyl-CoA => (S)-3-Hydroxybutanoyl-CoA. (S)-3-Hydroxybutanoyl-CoA <=> Crotonoyl-CoA + H2O (R03026, EC 4.2.1.17). Catalysed by enoyl-CoA hydratase: CD187_14250.
  3-Hydroxy-5-oxohexanoate => 3-Hydroxy-5-oxohexanoyl-CoA. 3-Hydroxy-5-oxohexanoate + Acetyl-CoA <=> 3-Hydroxy-5-oxohexanoyl-CoA + Acetate (R07832, EC 2.8.3.8). Catalysed by acetate CoA-transferase: CD187_13345.
